Heme O biosynthesis in Pseudomonas cavernae

Class: Porphyrin-containing compound metabolism. Proteins placed by automatic annotation (unreviewed entries).

Sub-pathway: heme O from protoheme
Step 1 of 1: heme o synthase (EC 2.5.1.141). Genes: cyoE (D3880_00310, A0A385YWU1)
  heme b + (2E,6E)-farnesyl diphosphate + H2O = Fe(II)-heme o + diphosphate [RHEA:28070]
